# Metaphyseal Dysplasia without Hypotrichosis

Organism: Mus musculus
Source: Rat Genome Database disease ontology annotations
Evidence codes: ISO sequence orthology

Genes annotated directly (1):
- Rmrp (RNA component of mitochondrial RNAase P): ISO from CTD; ISO from OMIM; ISO from ClinVar PMID:11207361

Identifier: DOID:9007249
Synonyms: Cartilage-Hair Hypoplasia-Like Skeletal Dysplasia without Hypotrichosis or Immunodeficiency; Cartilage-Hair Hypoplasia Variant, Skeletal Manifestations Only; CHHV; MDWH
Parent terms: is a metaphyseal dysplasia
